# Cop1
Organism: Mus musculus (translated from human by orthology)
Evidence: text mining, prediction, high-throughput screens or automatic expansion of pathway diagrams; not curated as such by hand
Identifier: Q9R1A8
Protein name: E3 ubiquitin-protein ligase COP1

Text-mined or predicted regulation:
Cebpa (CCAAT/enhancer-binding protein alpha) induces transcription of Cop1 [ExTRI, PAZAR, DoRothEA confidence D; PMID 18815134]
Creb1 (Cyclic AMP-responsive element-binding protein 1) induces transcription of Cop1 [ExTRI; PMID 18815134]
E2f4 (Transcription factor E2F4) regulates transcription of Cop1 [HTRIdb, PAZAR, DoRothEA confidence D; PMID 17531812]
Gata2 (Endothelial transcription factor GATA-2) induces transcription of Cop1 [ExTRI, PAZAR, DoRothEA confidence D; PMID 21145502]
Jun (Transcription factor Jun) induces transcription of Cop1 [ExTRI; PMID 21403399]
Mta1 (Metastasis-associated protein MTA1) induces transcription of Cop1 [ExTRI; PMID 19837670]
Transcription factors without a cited paper, each regulates transcription of Cop1: Ctcf, Stat1 [ARACNe-GTEx, PAZAR, DoRothEA confidence D]; Egr1, Ets1, Foxa1, Gata3, Hnf4a, Prdm14, Sox2, Tfap2c [PAZAR, DoRothEA confidence D]; Hoxb13 [JASPAR, ReMap, DoRothEA confidence C]; Nrf1 [ENCODE-proximal]; Setdb1, Snapc4 [ReMap, DoRothEA confidence D]